Fatty acid beta-oxidation in Streptomyces hawaiiensis

Class: Lipid metabolism. Proteins placed by automatic annotation (unreviewed entries).

Member: 3-hydroxyacyl-CoA dehydrogenase (EC 1.1.1.35). Genes: CEB94_31460 (A0A6G5RLY7), CEB94_35440 (A0A6G5RMX2)
  a (3S)-3-hydroxyacyl-CoA + NAD(+) = a 3-oxoacyl-CoA + NADH + H(+) [RHEA:22432]
